One subsystem of Gut microbiome atlas model msp_0304, a genome-scale metabolic model of unclassified Bacteroidales [Alistipes] sp. CAG:514 (metagenomic species pangenome msp_0304): 9 reactions.
The model file names no subsystems; reactions are grouped by the subsystem or pathway that their identifiers have in BiGG, VMH, KEGG or MetaCyc, so a group may be only a fragment of its pathway.

- 4-Hydroxy-2-oxoglutarate → Pyruvate + Glyoxalate in the cytosol. 4-Hydroxy-2-oxoglutarate glyoxylate-lyase (EC 4.1.3.16, 4.1.1.3, 4.1.2.14), no gene assigned.
- NADH + Glyoxalate + H+ → NAD + Glycolate in the cytosol. Glycolate:NAD+ oxidoreductase (EC 1.1.1.26, 1.1.1.29), no gene assigned.
- O2 + Glycolate → H2O2 + Glyoxalate in the cytosol. (S)-2-Hydroxy-acid:oxygen 2-oxidoreductase (EC 1.1.3.15), no gene assigned.
- NAD + Formate → NADH + CO2 in the cytosol. Formate:NAD+ oxidoreductase (EC 1.2.1.2), no gene assigned.
- NAD + Glycine + Tetrahydrofolate ⇌ NADH + CO2 + NH3 + 5-10-Methylenetetrahydrofolate in the cytosol. glycine synthase (EC 2.1.2.10), no gene assigned.
- H2O + NAD + Glycolaldehyde → NADH + 2 H+ + Glycolate in the cytosol. glycolaldehyde:NAD+ oxidoreductase (EC 1.2.1.21), no gene assigned.
- H2O + 2-Phosphoglycolate → Phosphate + H+ + Glycolate in the cytosol. 2-Phosphoglycolate phosphohydrolase (EC 3.1.3.18), no gene assigned.
- NADPH + H+ + Acetoacetyl-CoA → NADP + (R)-3-Hydroxybutanoyl-CoA in the cytosol. (R)-3-Hydroxybutanoyl-CoA:NADP+ oxidoreductase (EC 1.1.1.36), no gene assigned.
- 2-Oxoglutarate + L-Glutamine + 2 H+ + 2 Reducedferredoxin → 2 L-Glutamate + 2 Oxidizedferredoxin in the cytosol. L-Glutamate:ferredoxin oxidoreductase (transaminating) (EC 1.4.7.1), no gene assigned.

Subsystem: Glyoxylate and dicarboxylate metabolism